Isopentenyl diphosphate biosynthesis via DXP pathway in Methylobacterium durans

Class: Isoprenoid biosynthesis. Proteins placed by automatic annotation (unreviewed entries).

Sub-pathway: isopentenyl diphosphate from 1-deoxy-D-xylulose 5-phosphate
Step 1 of 6: 1-deoxy-D-xylulose-5-phosphate reductoisomerase (EC 1.1.1.267). Genes: dxr (DK389_16670, A0A2U8W6X1)
  2-C-methyl-D-erythritol 4-phosphate + NADP(+) = 1-deoxy-D-xylulose 5-phosphate + NADPH + H(+) [RHEA:13717]
Step 3 of 6: 4-(cytidine 5'-diphospho)-2-C-methyl-D-erythritol kinase (EC 2.7.1.148). Genes: ispE (DK389_17755, A0A2U8W8N4)
  4-CDP-2-C-methyl-D-erythritol + ATP = 4-CDP-2-C-methyl-D-erythritol 2-phosphate + ADP + H(+) [RHEA:18437]
Step 4 of 6: 2-C-methyl-D-erythritol 2,4-cyclodiphosphate synthase (EC 4.6.1.12); 2-C-methyl-D-erythritol 4-phosphate cytidylyltransferase (EC 2.7.7.60). Genes: ispDF (DK389_26415, A0A2U8WD76)
  4-CDP-2-C-methyl-D-erythritol 2-phosphate = 2-C-methyl-D-erythritol 2,4-cyclic diphosphate + CMP [RHEA:23864]
  2-C-methyl-D-erythritol 4-phosphate + CTP + H(+) = 4-CDP-2-C-methyl-D-erythritol + diphosphate [RHEA:13429]
Step 5 of 6: (E)-4-hydroxy-3-methylbut-2-enyl-diphosphate synthase (flavodoxin) (EC 1.17.7.3). Genes: ispG (DK389_11585, A0A2U8W6A1)
  (2E)-4-hydroxy-3-methylbut-2-enyl diphosphate + oxidized [flavodoxin] + H2O + 2 H(+) = 2-C-methyl-D-erythritol 2,4-cyclic diphosphate + reduced [flavodoxin] [RHEA:43604]
Step 6 of 6: 4-hydroxy-3-methylbut-2-enyl diphosphate reductase (EC 1.17.7.4). Genes: ispH (DK389_07130, A0A2U8W4A9)
  isopentenyl diphosphate + 2 oxidized [2Fe-2S]-[ferredoxin] + H2O = (2E)-4-hydroxy-3-methylbut-2-enyl diphosphate + 2 reduced [2Fe-2S]-[ferredoxin] + 2 H(+) [RHEA:24488]
  dimethylallyl diphosphate + 2 oxidized [2Fe-2S]-[ferredoxin] + H2O = (2E)-4-hydroxy-3-methylbut-2-enyl diphosphate + 2 reduced [2Fe-2S]-[ferredoxin] + 2 H(+) [RHEA:24825]
